A KEGG organism pathway
Organism: Blautia producta DSM 935 (Prokaryotes > Bacteria > Clostridia > Blautia)
The steps and any description are KEGG's general ones. This genome's genes are matched to them by orthology.

## Reaction sequence 1
Step 1: Pyruvate => (S)-2-Acetolactate. (S)-2-Acetolactate + CO2 <=> 2 Pyruvate (R00226, EC 2.2.1.6). Catalysed by acetolactate synthase I/II/III large subunit: ilvB_1 (BLCOC_15890), ilvB_2 (BLCOC_36170); acetolactate synthase I/III small subunit: ilvH_1 (BLCOC_15880), ilvH_2 (BLCOC_26280).
Step 2: (S)-2-Acetolactate <=> 3-Hydroxy-3-methyl-2-oxobutanoic acid (R05071, EC 1.1.1.86). Catalysed by ketol-acid reductoisomerase: ilvC (BLCOC_26290).
Step 3: 3-Hydroxy-3-methyl-2-oxobutanoic acid <=> (R)-2,3-Dihydroxy-3-methylbutanoate. (R)-2,3-Dihydroxy-3-methylbutanoate + NADP+ <=> 3-Hydroxy-3-methyl-2-oxobutanoic acid + NADPH + H+ (R04440, EC 1.1.1.86). Catalysed by ketol-acid reductoisomerase: ilvC.
  Alternative to steps 2-3: (S)-2-Acetolactate => (R)-2,3-Dihydroxy-3-methylbutanoate. (R)-2,3-Dihydroxy-3-methylbutanoate + NADP+ <=> (S)-2-Acetolactate + NADPH + H+ (R04439, EC 1.1.1.86). Catalysed by ketol-acid reductoisomerase: ilvC.
Step 4: (R)-2,3-Dihydroxy-3-methylbutanoate => 3-Methyl-2-oxobutanoic acid. (R)-2,3-Dihydroxy-3-methylbutanoate <=> 3-Methyl-2-oxobutanoic acid + H2O (R04441, EC 4.2.1.9). Catalysed by dihydroxy-acid dehydratase: ilvD_1 (BLCOC_08920), ilvD_2 (BLCOC_36180), ilvD_3 (BLCOC_50220), ilvD_4 (BLCOC_52970).
Step 5: 3-Methyl-2-oxobutanoic acid => L-Valine. L-Valine + 2-Oxoglutarate <=> 3-Methyl-2-oxobutanoic acid + L-Glutamate (R01214, EC 2.6.1.42). Catalysed by branched-chain amino acid aminotransferase: ilvE (BLCOC_12240).
Step 6: New starting compound: 2-Oxobutanoate => (S)-2-Aceto-2-hydroxybutanoate. Pyruvate + 2-Oxobutanoate <=> (S)-2-Aceto-2-hydroxybutanoate + CO2 (R08648, EC 2.2.1.6). Catalysed by acetolactate synthase I/II/III large subunit: ilvB_1, ilvB_2; acetolactate synthase I/III small subunit: ilvH_1, ilvH_2.
Step 7: (S)-2-Aceto-2-hydroxybutanoate <=> (R)-3-Hydroxy-3-methyl-2-oxopentanoate (R05069, EC 1.1.1.86). Catalysed by ketol-acid reductoisomerase: ilvC.
Step 8: (R)-3-Hydroxy-3-methyl-2-oxopentanoate <=> (R)-2,3-Dihydroxy-3-methylpentanoate. (R)-2,3-Dihydroxy-3-methylpentanoate + NADP+ <=> (R)-3-Hydroxy-3-methyl-2-oxopentanoate + NADPH + H+ (R05068, EC 1.1.1.86). Catalysed by ketol-acid reductoisomerase: ilvC.
Step 9: (R)-2,3-Dihydroxy-3-methylpentanoate => (S)-3-Methyl-2-oxopentanoic acid. (R)-2,3-Dihydroxy-3-methylpentanoate <=> (S)-3-Methyl-2-oxopentanoic acid + H2O (R05070, EC 4.2.1.9). Catalysed by dihydroxy-acid dehydratase: ilvD_1, ilvD_2, ilvD_3, ilvD_4.
Step 10: (S)-3-Methyl-2-oxopentanoic acid => L-Isoleucine. L-Isoleucine + 2-Oxoglutarate <=> (S)-3-Methyl-2-oxopentanoic acid + L-Glutamate (R02199, EC 2.6.1.42). Catalysed by branched-chain amino acid aminotransferase: ilvE.

## Reaction sequence 2
Step 1: 3-Methyl-2-oxobutanoic acid + Acetyl-CoA => alpha-Isopropylmalate. alpha-Isopropylmalate + CoA <=> Acetyl-CoA + 3-Methyl-2-oxobutanoic acid + H2O (R01213, EC 2.3.3.13). Catalysed by 2-isopropylmalate synthase: leuA (BLCOC_26410).
Step 2: alpha-Isopropylmalate <=> (2R,3S)-3-Isopropylmalate. alpha-Isopropylmalate <=> 2-Isopropylmaleate + H2O (R03968, EC 4.2.1.33). Catalysed by 3-isopropylmalate/(R)-2-methylmalate dehydratase large subunit: dmdA (BLCOC_26310); 3-isopropylmalate/(R)-2-methylmalate dehydratase small subunit: dmdB (BLCOC_26320). Then: (2R,3S)-3-Isopropylmalate <=> 2-Isopropylmaleate + H2O (R04001, EC 4.2.1.33). Catalysed by 3-isopropylmalate/(R)-2-methylmalate dehydratase large subunit: dmdA; 3-isopropylmalate/(R)-2-methylmalate dehydratase small subunit: dmdB.
Step 3: (2R,3S)-3-Isopropylmalate => 4-Methyl-2-oxopentanoate. (2R,3S)-3-Isopropylmalate + NAD+ <=> (2S)-2-Isopropyl-3-oxosuccinate + NADH + H+ (R04426, EC 1.1.1.85). Catalysed by 3-isopropylmalate dehydrogenase: leuB (BLCOC_36190). Then: 4-Methyl-2-oxopentanoate + CO2 <=> (2S)-2-Isopropyl-3-oxosuccinate (R01652). Non-enzymatic.

## Reaction sequence 3 (genes listed for only part of it)
Step 1: Pyruvate => (R)-2-Methylmalate. Reaction R07399. No gene is listed for this step.
Step 2: (R)-2-Methylmalate => 2-Methylmaleate. (R)-2-Methylmalate <=> 2-Methylmaleate + H2O (R03896, EC 4.2.1.35). Catalysed by 3-isopropylmalate/(R)-2-methylmalate dehydratase large subunit: dmdA; 3-isopropylmalate/(R)-2-methylmalate dehydratase small subunit: dmdB.
Step 3: 2-Methylmaleate => D-erythro-3-Methylmalate. 2-Methylmaleate + H2O <=> D-erythro-3-Methylmalate (R03898, EC 4.2.1.35). Catalysed by 3-isopropylmalate/(R)-2-methylmalate dehydratase large subunit: dmdA; 3-isopropylmalate/(R)-2-methylmalate dehydratase small subunit: dmdB.
Step 4: D-erythro-3-Methylmalate => 2-Oxobutanoate. 2-Oxobutanoate + CO2 + NADH + H+ <=> D-erythro-3-Methylmalate + NAD+ (R00994, EC 1.1.1.85). Catalysed by 3-isopropylmalate dehydrogenase: leuB.

## Further reactions
  L-Threonine => 2-Oxobutanoate. L-Threonine <=> 2-Oxobutanoate + Ammonia (R00996, EC 4.3.1.19). Catalysed by threonine dehydratase: tdcB (BLCOC_33840).
  3-Methyl-2-oxobutanoic acid <=> L-Valine. L-Valine + Pyruvate <=> 3-Methyl-2-oxobutanoic acid + L-Alanine (R01215, EC 2.6.1.66). Catalysed by alanine-synthesizing transaminase: alaA (BLCOC_39730).
  L-Leucine <=> 4-Methyl-2-oxopentanoate. L-Leucine + 2-Oxoglutarate <=> 4-Methyl-2-oxopentanoate + L-Glutamate (R01090, EC 2.6.1.42). Catalysed by branched-chain amino acid aminotransferase: ilvE.

## Compounds on the reference map, across all species
Pyruvate; Acetyl-CoA; 2-Oxobutanoate; L-Leucine; 3-Methyl-2-oxobutanoic acid; L-Valine; L-Threonine; 4-Methyl-2-oxopentanoate; L-Isoleucine; (S)-3-Methyl-2-oxopentanoic acid; 2-Methylmaleate; alpha-Isopropylmalate; (R)-2-Methylmalate; 2-Isopropylmaleate; 3-Hydroxy-3-methyl-2-oxobutanoic acid; (2S)-2-Isopropyl-3-oxosuccinate; (R)-2,3-Dihydroxy-3-methylbutanoate; (2R,3S)-3-Isopropylmalate; (S)-2-Aceto-2-hydroxybutanoate; (R)-2,3-Dihydroxy-3-methylpentanoate; (S)-2-Acetolactate; D-erythro-3-Methylmalate; (R)-3-Hydroxy-3-methyl-2-oxopentanoate

This pathway is Valine, leucine and isoleucine biosynthesis - Blautia producta DSM 935.
KEGG pathway bcoc00290
Class: Metabolism > Amino acid metabolism

## Modules complete in this genome
  Valine/isoleucine biosynthesis, pyruvate => valine / 2-oxobutanoate => isoleucine (M00019)
  Isoleucine biosynthesis, threonine => 2-oxobutanoate => isoleucine (M00570)
  Leucine biosynthesis, 2-oxoisovalerate => 2-oxoisocaproate (M00432)

## Related pathways
  Glycine, serine and threonine metabolism; Valine, leucine and isoleucine degradation; Pyruvate metabolism
